MapMan bin: Cell cycle organisation > DNA replication > elongation > DNA-tracking platform > PCNA sliding clamp loader complex > component RFC4
Species: Setaria viridis
Database: MapMan bin assignment (PLAZA 5.0)
Identifier: 13.2.3.4.2.4
Parent bin: Cell cycle organisation > DNA replication > elongation > DNA-tracking platform > PCNA sliding clamp loader complex

Genes assigned to this bin (1):
- LOC117862437 (replication factor C subunit 2)
